Organism: Parvularcula dongshanensis. Proteins placed by automatic annotation (unreviewed entries).

Sub-pathway: (S)-dihydroorotate from bicarbonate
Step 1 of 3: carbamoyl-phosphate synthase (glutamine-hydrolyzing) (EC 6.3.5.5); glutaminase (EC 3.5.1.2). Genes: carA (GGQ59_001868, A0A840I4Y5)
  hydrogencarbonate + L-glutamine + 2 ATP + H2O = carbamoyl phosphate + L-glutamate + 2 ADP + phosphate + 2 H(+) [RHEA:18633]
  L-glutamine + H2O = L-glutamate + NH4(+) [RHEA:15889]
Step 1 of 3: carbamoyl-phosphate synthase (glutamine-hydrolyzing) (EC 6.3.5.5); carbamoyl-phosphate synthase (ammonia) (EC 6.3.4.16). Genes: carB (GGQ59_002557, A0A840I6Y8)
  hydrogencarbonate + L-glutamine + 2 ATP + H2O = carbamoyl phosphate + L-glutamate + 2 ADP + phosphate + 2 H(+) [RHEA:18633]
  hydrogencarbonate + NH4(+) + 2 ATP = carbamoyl phosphate + 2 ADP + phosphate + 2 H(+) [RHEA:18029]
Step 2 of 3: aspartate carbamoyltransferase (EC 2.1.3.2). Genes: pyrB (GGQ59_001903, A0A840I5D7)
  carbamoyl phosphate + L-aspartate = N-carbamoyl-L-aspartate + phosphate + H(+) [RHEA:20013]

Sub-pathway: orotate from (S)-dihydroorotate (quinone route)
Step 1 of 1: dihydroorotate dehydrogenase (quinone) (EC 1.3.5.2). Genes: GGQ59_000683 (A0A840I1M6)
  (S)-dihydroorotate + a quinone = orotate + a quinol [RHEA:30187]

Sub-pathway: UMP from orotate
Step 1 of 2: orotate phosphoribosyltransferase (EC 2.4.2.10). Genes: pyrE (GGQ59_000875, A0A840I211)
  orotidine 5'-phosphate + diphosphate = orotate + 5-phospho-alpha-D-ribose 1-diphosphate [RHEA:10380]
Step 2 of 2: orotidine-5'-phosphate decarboxylase (EC 4.1.1.23). Genes: pyrF (GGQ59_000476, A0A840HYQ4)
  orotidine 5'-phosphate + H(+) = UMP + CO2 [RHEA:11596]

Pathway: UMP biosynthesis via de novo pathway (pyrimidine metabolism) in Parvularcula dongshanensis.
